A KEGG organism pathway
Organism: Coniophora puteana (Eukaryotes > Fungi > Basidiomycetes > Agaricomycetes)
Genes are placed on KEGG's reference pathway by orthology. The organism may not use every step.

Reaction sequence 1
1. Tetrahydrofolate <=> 5,10-Methylenetetrahydrofolate. 5,10-Methylenetetrahydrofolate + Glycine + H2O <=> Tetrahydrofolate + L-Serine (R00945, EC 2.1.2.1). Catalysed by glycine hydroxymethyltransferase: CONPUDRAFT_84283.
2. 5,10-Methylenetetrahydrofolate <=> 5,10-Methenyltetrahydrofolate. 5,10-Methylenetetrahydrofolate + NADP+ <=> 5,10-Methenyltetrahydrofolate + NADPH (R01220, EC 1.5.1.5). Catalysed by methylenetetrahydrofolate dehydrogenase (NADP+) / methenyltetrahydrofolate cyclohydrolase / formyltetrahydrofolate synthetase: CONPUDRAFT_49023. Alternatively: 5,10-Methylenetetrahydrofolate + NAD+ <=> 5,10-Methenyltetrahydrofolate + NADH (R01218, EC 1.5.1.15). Catalysed by methylenetetrahydrofolate dehydrogenase (NAD+): CONPUDRAFT_139695.
3. 5,10-Methenyltetrahydrofolate <=> 10-Formyltetrahydrofolate. 5,10-Methenyltetrahydrofolate + H2O <=> 10-Formyltetrahydrofolate + H+ (R01655, EC 3.5.4.9). Catalysed by methylenetetrahydrofolate dehydrogenase (NADP+) / methenyltetrahydrofolate cyclohydrolase / formyltetrahydrofolate synthetase: CONPUDRAFT_49023.
4. 10-Formyltetrahydrofolate <=> Tetrahydrofolate. Tetrahydrofolate + Formate + ATP <=> ADP + Orthophosphate + 10-Formyltetrahydrofolate (R00943, EC 6.3.4.3). Catalysed by methylenetetrahydrofolate dehydrogenase (NADP+) / methenyltetrahydrofolate cyclohydrolase / formyltetrahydrofolate synthetase: CONPUDRAFT_49023.

Further reactions
Tetrahydrofolate <=> 5,10-Methylenetetrahydrofolate. [Protein]-S8-aminomethyldihydrolipoyllysine + Tetrahydrofolate <=> Dihydrolipoylprotein + 5,10-Methylenetetrahydrofolate + Ammonia (R04125, EC 2.1.2.10). Catalysed by glycine cleavage system T protein (aminomethyltransferase): CONPUDRAFT_93569.
5,10-Methylenetetrahydrofolate => 5-Methyltetrahydrofolate. 5-Methyltetrahydrofolate + NADP+ <=> 5,10-Methylenetetrahydrofolate + NADPH + H+ (R01224, EC 1.5.1.53). Catalysed by methylenetetrahydrofolate reductase (NADPH): CONPUDRAFT_59824, CONPUDRAFT_117110.
Dihydrofolate <=> Tetrahydrofolate. Tetrahydrofolate + NAD+ <=> Dihydrofolate + NADH + H+ (R00936, EC 1.5.1.3). Catalysed by dihydrofolate reductase: CONPUDRAFT_95552.
Dihydrofolate <=> Tetrahydrofolate. Tetrahydrofolate + NADP+ <=> Dihydrofolate + NADPH + H+ (R00939, EC 1.5.1.3). Catalysed by dihydrofolate reductase: CONPUDRAFT_95552.
5,10-Methenyltetrahydrofolate => Folinic acid. Folinic acid <=> 5,10-Methenyltetrahydrofolate + H2O (R02300, EC 2.1.2.10). Catalysed by glycine cleavage system T protein (aminomethyltransferase): CONPUDRAFT_93569.
Folinic acid => 5,10-Methenyltetrahydrofolate. ATP + Folinic acid + H+ <=> ADP + Orthophosphate + 5,10-Methenyltetrahydrofolate (R02301, EC 6.3.3.2). Catalysed by 5-formyltetrahydrofolate cyclo-ligase: CONPUDRAFT_61165.
5,10-Methenyltetrahydrofolate => Tetrahydrofolate. 5'-Phosphoribosylglycinamide + 5,10-Methenyltetrahydrofolate + H2O <=> 5'-Phosphoribosyl-N-formylglycinamide + Tetrahydrofolate (R04326, EC 2.1.2.2). Catalysed by phosphoribosylglycinamide formyltransferase: CONPUDRAFT_133526.
10-Formyltetrahydrofolate => Tetrahydrofolate. L-Methionyl-tRNA + 10-Formyltetrahydrofolate <=> Tetrahydrofolate + N-Formylmethionyl-tRNA (R03940, EC 2.1.2.9). Catalysed by methionyl-tRNA formyltransferase: CONPUDRAFT_156553, CONPUDRAFT_128282.
10-Formyltetrahydrofolate <=> Tetrahydrofolate. 10-Formyltetrahydrofolate + 5'-Phosphoribosylglycinamide <=> Tetrahydrofolate + 5'-Phosphoribosyl-N-formylglycinamide (R04325, EC 2.1.2.2). Catalysed by phosphoribosylglycinamide formyltransferase: CONPUDRAFT_133526.
10-Formyltetrahydrofolate <=> Tetrahydrofolate. 10-Formyltetrahydrofolate + 1-(5'-Phosphoribosyl)-5-amino-4-imidazolecarboxamide <=> Tetrahydrofolate + 1-(5'-Phosphoribosyl)-5-formamido-4-imidazolecarboxamide (R04560, EC 2.1.2.3). Catalysed by phosphoribosylaminoimidazolecarboxamide formyltransferase / IMP cyclohydrolase: CONPUDRAFT_83379.
Folate => Tetrahydrofolate. Tetrahydrofolate + 2 NAD+ <=> Folate + 2 NADH + 2 H+ (R00937, EC 1.5.1.3). Catalysed by dihydrofolate reductase: CONPUDRAFT_95552.
Folate => Tetrahydrofolate. Tetrahydrofolate + 2 NADP+ <=> Folate + 2 NADPH + 2 H+ (R00940, EC 1.5.1.3). Catalysed by dihydrofolate reductase: CONPUDRAFT_95552.
Folate <=> Dihydrofolate. Dihydrofolate + NAD+ <=> Folate + NADH + H+ (R02235, EC 1.5.1.3). Catalysed by dihydrofolate reductase: CONPUDRAFT_95552.
Folate <=> Dihydrofolate. Dihydrofolate + NADP+ <=> Folate + NADPH + H+ (R02236, EC 1.5.1.3). Catalysed by dihydrofolate reductase: CONPUDRAFT_95552.

Name of this pathway: One carbon pool by folate - Coniophora puteana
KEGG pathway cput00670
Class: Metabolism > Metabolism of cofactors and vitamins

Modules complete in this genome
Methionine degradation (M00035)
C1-unit interconversion, eukaryotes (M00141)
Cysteine biosynthesis, homocysteine + serine => cysteine (M00338)
Glycine cleavage system (M00621)
